# Amino acid metabolism > degradation > gamma-aminobutyrate (GABA) > succinate formation

Organism: Phyllostachys edulis
Source: MapMan bin assignment (PLAZA 5.0)

Amino acid metabolism > degradation > gamma-aminobutyrate (GABA) > succinate formation > NAD-dependent succinic semialdehyde dehydrogenase (2):
PH02Gene09102 PH02Gene39986

Identifier: 4.2.2.2
Parent bin: Amino acid metabolism > degradation > gamma-aminobutyrate (GABA)
Child terms with annotated genes: Amino acid metabolism > degradation > gamma-aminobutyrate (GABA) > succinate formation > NAD-dependent succinic semialdehyde dehydrogenase (2)
